# Mismatch repair - Vibrio natriegens
KEGG pathway vna03430
Organism: Vibrio natriegens (Prokaryotes > Bacteria > other Gammaproteobacteria > Vibrio)
The steps and any description are KEGG's general ones. This genome's genes are matched to them by orthology.
Only part of this genome's gene assignments is listed here.
Class: Genetic Information Processing > Replication and repair

[Genes]
PN96_07090: exonuclease I [K01141; EC 3.1.11.1]
ligA (PN96_09495): NAD-dependent DNA ligase LigA [K01972; EC 6.5.1.2]
dnaE (PN96_02335): DNA polymerase III subunit alpha [K02337; EC 2.7.7.7]
PN96_13315: DNA polymerase III subunit beta [K02338; EC 2.7.7.7]
PN96_00610: DNA polymerase III subunit chi [K02339; EC 2.7.7.7]
holA (PN96_09905): DNA polymerase III subunit delta [K02340; EC 2.7.7.7]
PN96_03535: DNA polymerase III subunit delta' [K02341; EC 2.7.7.7]
PN96_02390: DNA polymerase III subunit epsilon [K02342; EC 2.7.7.7]
PN96_04180: DNA polymerase III subunit epsilon [K02342; EC 2.7.7.7]
PN96_14215: DNA polymerase III subunit epsilon [K02342; EC 2.7.7.7]
PN96_23095: DNA polymerase III subunit alpha [K02342; EC 2.7.7.7]
PN96_02965: DNA polymerase III subunit gamma/tau [K02343; EC 2.7.7.7]
PN96_01710: DNA polymerase III subunit psi [K02344; EC 2.7.7.7]
PN96_00300: single-stranded DNA-binding protein [K03111]
PN96_01120: DNA mismatch repair protein MutS [K03555]
PN96_14540: DNA mismatch repair protein MutL [K03572]
PN96_10940: DNA mismatch repair protein MutH [K03573]
PN96_10435: exodeoxyribonuclease VII large subunit [K03601; EC 3.1.11.6]
PN96_10070: exodeoxyribonuclease VII small subunit [K03602; EC 3.1.11.6]
uvrD (PN96_13730): DNA-dependent helicase II [K03657; EC 5.6.2.4]
PN96_14870: DNA adenine methylase [K06223; EC 2.1.1.72]
PN96_10975: ssDNA exonuclease RecJ [K07462; EC 3.1.-.-]
